# Pinene, camphor and geraniol degradation - Spirosoma aureum
KEGG pathway spib00907
Organism: Spirosoma aureum (Prokaryotes > Bacteria > Bacteroidota > Spirosoma)
Genes are placed on KEGG's reference pathway by orthology. The organism may not use every step.
Class: Metabolism > Metabolism of terpenoids and polyketides

Reactions
* 3-Hydroxy-3-(4-methylpent-3-en-1-yl)glutaryl-CoA => 7-Methyl-3-oxo-6-octenoyl-CoA. 3-Hydroxy-3-(4-methylpent-3-en-1-yl)glutaryl-CoA <=> 7-Methyl-3-oxo-6-octenoyl-CoA + Acetate (R08090, EC 4.1.3.4). Catalysed by hydroxymethylglutaryl-CoA lyase: G8759_07585.
* 7-Methyl-3-oxo-6-octenoyl-CoA => 5-Methylhex-4-enoyl-CoA. 7-Methyl-3-oxo-6-octenoyl-CoA + CoA <=> 5-Methylhex-4-enoyl-CoA + Acetyl-CoA (R08091, EC 2.3.1.16). Catalysed by acetyl-CoA acyltransferase: G8759_35490.
* (2E)-5-Methylhexa-2,4-dienoyl-CoA => 3-Hydroxy-5-methylhex-4-enoyl-CoA. (2E)-5-Methylhexa-2,4-dienoyl-CoA + H2O <=> 3-Hydroxy-5-methylhex-4-enoyl-CoA (R08093, EC 4.2.1.17). Catalysed by 3-hydroxyacyl-CoA dehydrogenase / enoyl-CoA hydratase / 3-hydroxybutyryl-CoA epimerase: G8759_34390.
* 3-Hydroxy-5-methylhex-4-enoyl-CoA => 5-Methyl-3-oxo-4-hexenoyl-CoA. 3-Hydroxy-5-methylhex-4-enoyl-CoA + NAD+ <=> 5-Methyl-3-oxo-4-hexenoyl-CoA + NADH + H+ (R08094, EC 1.1.1.35). Catalysed by 3-hydroxyacyl-CoA dehydrogenase / enoyl-CoA hydratase / 3-hydroxybutyryl-CoA epimerase: G8759_34390.
* 5-Methyl-3-oxo-4-hexenoyl-CoA => 3-Methylcrotonyl-CoA. 5-Methyl-3-oxo-4-hexenoyl-CoA + CoA <=> 3-Methylcrotonyl-CoA + Acetyl-CoA (R08095, EC 2.3.1.16). Catalysed by acetyl-CoA acyltransferase: G8759_35490.
* cis-2-Methyl-5-isopropylhexa-2,5-dienoyl-CoA => 3-Hydroxy-2,6-dimethyl-5-methylene-heptanoyl-CoA. cis-2-Methyl-5-isopropylhexa-2,5-dienoyl-CoA + H2O <=> 3-Hydroxy-2,6-dimethyl-5-methylene-heptanoyl-CoA (R06411, EC 4.2.1.17). Catalysed by 3-hydroxyacyl-CoA dehydrogenase / enoyl-CoA hydratase / 3-hydroxybutyryl-CoA epimerase: G8759_34390.
* trans-2-Methyl-5-isopropylhexa-2,5-dienoyl-CoA => 3-Hydroxy-2,6-dimethyl-5-methylene-heptanoyl-CoA. trans-2-Methyl-5-isopropylhexa-2,5-dienoyl-CoA + H2O <=> 3-Hydroxy-2,6-dimethyl-5-methylene-heptanoyl-CoA (R06412, EC 4.2.1.17). Catalysed by 3-hydroxyacyl-CoA dehydrogenase / enoyl-CoA hydratase / 3-hydroxybutyryl-CoA epimerase: G8759_34390.
